# Nicotinate and nicotinamide metabolism - Sphingopyxis fribergensis
KEGG pathway sphk00760
Organism: Sphingopyxis fribergensis (Prokaryotes > Bacteria > Alphaproteobacteria > Sphingopyxis)
Derived from the reference map by orthology, which does not show that the pathway is active here.
Class: Metabolism > Metabolism of cofactors and vitamins

NAD biosynthesis, aspartate => quinolinate => NAD (module M00115, complete in this genome)
1. L-Aspartate => Iminoaspartate. L-Aspartate + Oxygen <=> Iminoaspartate + Hydrogen peroxide (R00481, EC 1.4.3.16). Catalysed by L-aspartate oxidase: nadB (SKP52_18800).
2. Iminoaspartate => Quinolinate. Quinolinate + 2 H2O + Orthophosphate <=> Iminoaspartate + Glycerone phosphate (R04292, EC 2.5.1.72). Catalysed by quinolinate synthase: nadA (SKP52_04490).
3. Quinolinate => Nicotinate D-ribonucleotide. Nicotinate D-ribonucleotide + Diphosphate + CO2 <=> Quinolinate + 5-Phospho-alpha-D-ribose 1-diphosphate (R03348, EC 2.4.2.19). Catalysed by nicotinate-nucleotide pyrophosphorylase (carboxylating): nadC (SKP52_09380).
4. Nicotinate D-ribonucleotide <=> Deamino-NAD+. ATP + Nicotinate D-ribonucleotide <=> Diphosphate + Deamino-NAD+ (R03005, EC 2.7.7.18). Catalysed by nicotinate-nucleotide adenylyltransferase: nadD (SKP52_17070).
5. Deamino-NAD+ => NAD+. ATP + Deamino-NAD+ + Ammonia <=> AMP + Diphosphate + NAD+ (R00189, EC 6.3.1.5). Catalysed by NAD+ synthase: nadE (SKP52_21115).

Further reactions
- Maleic acid <=> Fumarate (R01087, EC 5.2.1.1). Catalysed by maleate isomerase: maiA (SKP52_06960).
- Succinate semialdehyde => Succinate. Succinate semialdehyde + NAD+ + H2O <=> Succinate + NADH + H+ (R00713, EC 1.2.1.16). Catalysed by succinate-semialdehyde dehydrogenase / glutarate-semialdehyde dehydrogenase: araE (SKP52_17300).
- Succinate semialdehyde => Succinate. Succinate semialdehyde + NADP+ + H2O <=> Succinate + NADPH + H+ (R00714, EC 1.2.1.16, 1.2.1.79). Catalysed by succinate-semialdehyde dehydrogenase / glutarate-semialdehyde dehydrogenase: araE.
- Nicotinate D-ribonucleotide => Nicotinate D-ribonucleoside. Nicotinate D-ribonucleotide + H2O <=> Nicotinate D-ribonucleoside + Orthophosphate (R03346, EC 3.1.3.5). Catalysed by 5'/3'-nucleotidase: surE (SKP52_05305).
- Deamino-NAD+ => Nicotinate D-ribonucleotide. Deamino-NAD+ + H2O <=> AMP + Nicotinate D-ribonucleotide (R03004, EC 3.6.1.22, 3.6.1.9). Catalysed by NAD+ diphosphatase: SKP52_00255; nucleoside triphosphate diphosphatase: mazG (SKP52_08715).
- NAD+ => Nicotinamide D-ribonucleotide. NAD+ + H2O <=> AMP + Nicotinamide D-ribonucleotide (R00103, EC 3.6.1.22, 3.6.1.9). Catalysed by NAD+ diphosphatase: SKP52_00255; nucleoside triphosphate diphosphatase: mazG.
- Nicotinamide D-ribonucleotide <=> NAD+. ATP + Nicotinamide D-ribonucleotide <=> Diphosphate + NAD+ (R00137, EC 2.7.7.18). Catalysed by nicotinate-nucleotide adenylyltransferase: nadD.
- NAD+ => NADP+. ATP + NAD+ <=> ADP + NADP+ (R00104, EC 2.7.1.23). Catalysed by NAD+ kinase: ppnK (SKP52_15685).
- NAD+ => Nicotinamide. NAD+ + Histone N6-acetyl-L-lysine + H2O <=> Nicotinamide + Histone-L-lysine + O-Acetyl-ADP-ribose + H+ (R10633, EC 2.3.1.286). Catalysed by NAD-dependent protein deacetylase/lipoamidase: cobB (SKP52_23525).
- NAD+ => Nicotinamide. NAD+ + Protein N6-acetyl-L-lysine + H2O <=> Nicotinamide + Protein lysine + O-Acetyl-ADP-ribose + H+ (R10634, EC 2.3.1.286). Catalysed by NAD-dependent protein deacetylase/lipoamidase: cobB.
- NAD+ <=> NADP+. NADPH + NAD+ + H+ <=> NADP+ + NADH + H+ (R13176, EC 7.1.1.1). Catalysed by proton-translocating NAD(P)+ transhydrogenase subunit alpha: pntAA (SKP52_07540), SKP52_07560; proton-translocating NAD(P)+ transhydrogenase subunit beta: pntB (SKP52_07565).
- Nicotinamide D-ribonucleotide => Nicotinate D-ribonucleotide. Nicotinamide D-ribonucleotide + H2O <=> Nicotinate D-ribonucleotide + Ammonia (R02322, EC 3.5.1.42). Catalysed by nicotinamide-nucleotide amidase: SKP52_08670.
- Nicotinamide D-ribonucleotide => Nicotinamide-beta-riboside. Nicotinamide D-ribonucleotide + H2O <=> Nicotinamide-beta-riboside + Orthophosphate (R02323, EC 3.1.3.5). Catalysed by 5'/3'-nucleotidase: surE.

Modules complete in this genome
- NAD biosynthesis, aspartate => quinolinate => NAD (M00115)
